methylsalicylate degradation

Organism: Zea mays B73
Source: MaizeGDB_E2P2_B73 E2P2 pathway table (computationally predicted pathway/genome database)

Identifier: PWY18C3-24
Pathway class: Metabolic Clusters; Phenylpropanoid Derivative Degradation
Linked pathways: methylsalicylate -> methylsalicylate biosynthesis
Expected taxonomic range: Magnoliopsida
Expected taxonomic range: Magnoliopsida
References: PMID 2088175, 11459065, 7858199, 17746925, 9489012, 12297650, 18631626, 8758979, 8624439, 17108957, 15337097, 17834449, 12837250, 22785561, 22699612, 19820324, 21535470, 25584724, 27303403, 20687805, 19131332, 17916738, 14673096, 12223676, 15668381, 20621100

Summary (from the reference record of this pathway):
The conversion of methylsalicylate to salicylate is part of the systemic acquired resistance (SAR) in plants. Plant defense is based on the interaction between pathogen and host on the molecular level, often referred to as gene-for-gene interaction [PMID 2088175] which elicits a response such as ion flux changes, increased production of reactive oxygen species (ROS) or the release/production of salicylate, nitric oxide and increased expression of pathogen related (PR) genes [PMID 11459065]. The hydroxybenzoate salicylate has been recognized as a stress hormone that functions as a signal in the SAR pathway in plants [PMID 7858199]. It has been proposed to be involved in the activation of plant defensive actions at both the infection as well as distal, uninfected sites, hence acting systemically. Plants attacked by pathogens often accumulate high amounts of salicylate [PMID 17746925]. Salicylate can be metabolized in plants in various ways and may occur as a methylated [PMID 9489012] (see methylsalicylate biosynthesis) or glucose conjugated compound [PMID 12297650] (compare also with phenylpropanoid volatiles glycoconjugation (tomato)). The expression of pathogen related (PR) genes in tobacco when infected with the tobacco mosaic virus (TMV) is similar to PR gene expressions after treatment with exogenous salicylate [PMID 18631626]. At the same time levels of methylsalicylate rise up in response to pathogen invasion. Aside from pathogen infections systemic acquired resistance (SAR) has been reported to be induced by a number of chemicals such as the above mentioned salicylate but also the synthetic compound acibenzolar-S-methyl [PMID 8758979] and at least for local resistance 2,2,2,2'-tetra-fluoroacetophenone [PMID 20687805, 19131332]. The former is widely used in agriculture because of its low toxicological impact on plants compared to commercially used pesticides [PMID 8624439]. The plant immune system is fine-tuned to attacks of pathogens and may respond directly or indirectly in various ways, for instance in form of a hypersensitive response (HR) [PMID 17108957]. There are still many open questions regarding the SAR immune response in plants but a clearer picture of the process has been obtained over the last years (reviewed in [PMID 7858199]). Although salicylate has been reported to be involved in many developmental processes in plants including thermogenesis [PMID 17834449] and stresses of biotic or abiotic nature the main focus of research was upon its role in plant immune responses and respective signaling pathways. The mechanism through which salicylate operates in the SAR immune response appears to be via methylsalicylate, which functions as a mobile signal in the phloem [PMID 17916738] and is re-converted to salicylate at the target issues by the action of the methylsalicylate esterase. The released salicylate then initiates the SAR response and induces the expression of NPR genes [PMID 15337097]. The latter, particularly NPR1 might be induced via redox changes [PMID 12837250] and has also been shown to interact with other NPR genes [PMID 22785561, 22699612]. However, not all immune responses in plants are upregulated in the same way. Some defense related pathways are responsive to salicylate but independent of NPR1 [PMID 19820324, 21535470]. Consequently, salicylate may not act as an receptor in the traditional sense but through many targets in various developmental processes related to biochemistry, physiology and pathology in plants and animals ([PMID 14673096, 25584724] and summarized in [PMID 27303403]). The purified methylsalicylate esterase from Nicotiana tabacum (SABP2) [PMID 12223676] was studied with respect to local and systemic resistance against the tobacco mosaic virus (TMV) [PMID 14673096]. Biochemical and structural research of the protein revealed the high affinity towards salicylate which allows the regulation of the enzyme at distal, unaffected tissues. The catalytic triad characteristic for the α/β hydrolase superfamily (Ser-81, His-238, and Asp-210) was present in SABP2 with Ser-81 being determined as essential for esterase activity [PMID 15668381]. The SABP2 encoded protein was shown to also catalyze the conversion of acibenzolar-S-methyl to acibenzolar. Interestingly, SABP2 silenced plants treated with acibenzolar-S-methyl (ASM) were unable to induce the expression of pathogenesis related (PR) genes, especially PR-1 whereas the same plants treated with the esterase product, i.e. acibenzolar elicit a SAR response. This indicates that the SABP2 encoded methylsalicylate esterase does not act as receptor in the SAR immune response but rather as a biochemical mediator in the SAR signaling pathway [PMID 20621100]. In contrast to tobacco which has very low concentrations of salicylate in non-induced tissues, potato (Solanum tuberosum) contains naturally rather high amounts of salicylate. Nevertheless, the methylsalicyl esterase (MES1) characterized from potato exhibited not only comparable biochemical properties but also, via its catalyzed reaction to form salicylate from methylsalicylate, elicited corresponding immune responses in this plant. In general, silencing of MES1 in Solanum tuberosum resulted in a different SAR, increased the level of methylsalicylate at induced leaves under concurrent decreased levels of salicylate at distal, untreated tissues and diminished the expression of pathogen-related (PR) genes, e.g. PR-1 [PMID 20687805].

Reactions in order:
1. methylsalicylate + H2O => H+ + salicylate + methanol (EC 3.1.1.1; RXNQT-4366)
   enzyme: carboxylesterase, encoded by Zm00001eb010840, Zm00001eb038180, Zm00001eb038190, Zm00001eb040190, Zm00001eb048710, Zm00001eb066850, Zm00001eb090980, Zm00001eb093910, Zm00001eb099090, Zm00001eb100930, Zm00001eb100960, Zm00001eb112200, Zm00001eb112210, Zm00001eb117240, Zm00001eb117260, Zm00001eb119580, Zm00001eb119840, Zm00001eb119850, Zm00001eb119860, Zm00001eb119960, Zm00001eb123870, Zm00001eb123880, Zm00001eb123910, Zm00001eb131700, Zm00001eb144360, Zm00001eb147250, Zm00001eb149060, Zm00001eb164050, Zm00001eb164060, Zm00001eb180210, Zm00001eb180330, Zm00001eb182740, Zm00001eb186690, Zm00001eb195460, Zm00001eb202040, Zm00001eb204360, Zm00001eb225370, Zm00001eb228890, Zm00001eb237650, Zm00001eb238330, Zm00001eb244560, Zm00001eb254880, Zm00001eb271120, Zm00001eb271130, Zm00001eb271160, Zm00001eb272880, Zm00001eb275510, Zm00001eb277860, Zm00001eb280200, Zm00001eb282860, Zm00001eb287800, Zm00001eb287920, Zm00001eb287940, Zm00001eb292260, Zm00001eb294430, Zm00001eb300590, Zm00001eb300620, Zm00001eb300630, Zm00001eb300640, Zm00001eb300670, Zm00001eb308210, Zm00001eb309480, Zm00001eb314830, Zm00001eb315060, Zm00001eb315090, Zm00001eb315100, Zm00001eb315170, Zm00001eb315190, Zm00001eb315200, Zm00001eb327150, Zm00001eb329100, Zm00001eb329110, Zm00001eb329140, Zm00001eb329160, Zm00001eb329560, Zm00001eb335980, Zm00001eb336030, Zm00001eb336040, Zm00001eb338510, Zm00001eb338520, Zm00001eb338550, Zm00001eb338560, Zm00001eb338630, Zm00001eb342430, Zm00001eb349490, Zm00001eb350680, Zm00001eb350690, Zm00001eb365560, Zm00001eb372400, Zm00001eb373120, Zm00001eb376530, Zm00001eb376570, Zm00001eb383330, Zm00001eb398250
2. acibenzolar-S-methyl + H2O => acibenzolar + methanol (EC 3.1.1.1; RXN18C3-61)
   no enzyme is linked to this step in the database

Genes (94): Zm00001eb010840, Zm00001eb038180, Zm00001eb038190, Zm00001eb040190, Zm00001eb048710, Zm00001eb066850, Zm00001eb090980, Zm00001eb093910, Zm00001eb099090, Zm00001eb100930, Zm00001eb100960, Zm00001eb112200, Zm00001eb112210, Zm00001eb117240, Zm00001eb117260, Zm00001eb119580, Zm00001eb119840, Zm00001eb119850, Zm00001eb119860, Zm00001eb119960, Zm00001eb123870, Zm00001eb123880, Zm00001eb123910, Zm00001eb131700, Zm00001eb144360, Zm00001eb147250, Zm00001eb149060, Zm00001eb164050, Zm00001eb164060, Zm00001eb180210, Zm00001eb180330, Zm00001eb182740, Zm00001eb186690, Zm00001eb195460, Zm00001eb202040, Zm00001eb204360, Zm00001eb225370, Zm00001eb228890, Zm00001eb237650, Zm00001eb238330, Zm00001eb244560, Zm00001eb254880, Zm00001eb271120, Zm00001eb271130, Zm00001eb271160, Zm00001eb272880, Zm00001eb275510, Zm00001eb277860, Zm00001eb280200, Zm00001eb282860, Zm00001eb287800, Zm00001eb287920, Zm00001eb287940, Zm00001eb292260, Zm00001eb294430, Zm00001eb300590, Zm00001eb300620, Zm00001eb300630, Zm00001eb300640, Zm00001eb300670, Zm00001eb308210, Zm00001eb309480, Zm00001eb314830, Zm00001eb315060, Zm00001eb315090, Zm00001eb315100, Zm00001eb315170, Zm00001eb315190, Zm00001eb315200, Zm00001eb327150, Zm00001eb329100, Zm00001eb329110, Zm00001eb329140, Zm00001eb329160, Zm00001eb329560, Zm00001eb335980, Zm00001eb336030, Zm00001eb336040, Zm00001eb338510, Zm00001eb338520, Zm00001eb338550, Zm00001eb338560, Zm00001eb338630, Zm00001eb342430, Zm00001eb349490, Zm00001eb350680, Zm00001eb350690, Zm00001eb365560, Zm00001eb372400, Zm00001eb373120, Zm00001eb376530, Zm00001eb376570, Zm00001eb383330, Zm00001eb398250
